Organism: Harpegnathos saltator. Proteins placed by automatic annotation (unreviewed entries).

Other members. Genes: EAI_14814 (E2BFT1), EAI_13869 (E2BUF2), EAI_13790 (E2BX99), EAI_08682 (E2C7I0), EAI_07442 (E2CAG7)

Pathway: oxidative phosphorylation (energy metabolism) in Harpegnathos saltator.
